# Amino acid metabolism > biosynthesis > aspartate family > aspartate-derived amino acids > methionine > salvage pathway > methylthioribose-1-phosphate isomerase (MTI)

Organism: Ceratophyllum demersum
Source: MapMan bin assignment (PLAZA 5.0)

Genes assigned to this bin (1):
- CDE06G1357

Identifier: 4.1.2.2.6.4.3
Parent bin: Amino acid metabolism > biosynthesis > aspartate family > aspartate-derived amino acids > methionine > salvage pathway
